L-phenylalanine biosynthesis in Paraburkholderia largidicola

Class: Amino-acid biosynthesis. Proteins placed by automatic annotation (unreviewed entries).

Sub-pathway: phenylpyruvate from prephenate
Step 1 of 1: prephenate dehydratase (EC 4.2.1.51); chorismate mutase (EC 5.4.99.5). Genes: PPGU16_08110 (A0A7I8BGF8)
  prephenate + H(+) = 3-phenylpyruvate + CO2 + H2O [RHEA:21648]
  chorismate = prephenate [RHEA:13897]
